Target: Selenop
Organism: Rattus norvegicus (translated from human by orthology)
Identifier: P25236
Protein name: Selenoprotein P

Regulation collected from pathway and interaction resources:
1. Foxo1 (Forkhead box protein O1) acts on Selenop [SPIKE; PMID 17986386]
2. Hnf4a acts on Selenop [SPIKE; PMID 18163890]
3. Foxo1 (Forkhead box protein O1) induces transcription of Selenop [ExTRI, NTNU.Curated, TFe, DoRothEA confidence A; PMID 17986386, 18972406, 21185807, 24257750]
4. Smad3 (SMAD family member 3) represses transcription of Selenop [ExTRI, NTNU.Curated, TFactS, DoRothEA confidence D; PMID 11568450, 11733012]
5. Smad4 (SMAD family member 4) represses transcription of Selenop [NTNU.Curated, TFactS, DoRothEA confidence D; PMID 11568450, 11733012]
6. A6K6Z2 induces transcription of Selenop [ExTRI, NTNU.Curated; PMID 24257750]
7. Hnf4a induces transcription of Selenop [ENCODE-proximal, ExTRI, HOCOMOCO, NTNU.Curated, PAZAR, ReMap, TFe, DoRothEA confidence A; PMID 18972406]
8. Nr3c1 represses transcription of Selenop [ExTRI, NTNU.Curated; PMID 19513589]
9. Sp1 (Transcription factor Sp1) induces transcription of Selenop [ExTRI, NTNU.Curated; PMID 9361018]